A KEGG organism pathway
Organism: Thermoflavifilum sp. (Prokaryotes > Bacteria > Bacteroidota > Thermoflavifilum)
Derived from the reference map by orthology, which does not show that the pathway is active here.

Reactions
  3-Chloro-2-methyldienelactone => 3-Chloro-2-methylmaleylacetate. 3-Chloro-2-methyldienelactone + H2O <=> 3-Chloro-2-methylmaleylacetate (R09220, EC 3.1.1.45). Catalysed by carboxymethylenebutenolidase: IMW88_03280.
  2-Chloro-5-methyl-cis-dienelactone => 2-Chloro-5-methylmaleylacetate. 2-Chloro-5-methyl-cis-dienelactone + H2O <=> 2-Chloro-5-methylmaleylacetate (R09222, EC 3.1.1.45). Catalysed by carboxymethylenebutenolidase: IMW88_03280.

Name of this pathway: Toluene degradation - Thermoflavifilum sp.
KEGG pathway theo00623
Class: Metabolism > Xenobiotics biodegradation and metabolism
